# Carbon fixation in photosynthetic organisms - Lactiplantibacillus brownii
KEGG pathway lbs00710
Organism: Lactiplantibacillus brownii (Prokaryotes > Bacteria > Bacilli > Lactiplantibacillus)
Genes are placed on KEGG's reference pathway by orthology. The organism may not use every step.
Only part of this genome's gene assignments is listed here.
Class: Metabolism > Energy metabolism

[Reductive pentose phosphate cycle (Calvin cycle) (module M00165, partly present)]
1. CO2 + D-Ribulose 1,5-bisphosphate => 3-Phospho-D-glycerate. Reaction R00024.
2. 3-Phospho-D-glycerate => 3-Phospho-D-glyceroyl phosphate. ATP + 3-Phospho-D-glycerate <=> ADP + 3-Phospho-D-glyceroyl phosphate (R01512, EC 2.7.2.3). Catalysed by phosphoglycerate kinase: pgk (MH1LPH_06010).
3. 3-Phospho-D-glyceroyl phosphate => D-Glyceraldehyde 3-phosphate. D-Glyceraldehyde 3-phosphate + Orthophosphate + NAD+ <=> 3-Phospho-D-glyceroyl phosphate + NADH + H+ (R01061, EC 1.2.1.12). Catalysed by glyceraldehyde 3-phosphate dehydrogenase (phosphorylating): gapB (MH1LPH_06000).
4. D-Glyceraldehyde 3-phosphate <=> Glycerone phosphate (R01015, EC 5.3.1.1). Catalysed by triosephosphate isomerase (TIM): tpiA (MH1LPH_06020).
5. D-Glyceraldehyde 3-phosphate + Glycerone phosphate => D-Fructose 1,6-bisphosphate. D-Fructose 1,6-bisphosphate <=> Glycerone phosphate + D-Glyceraldehyde 3-phosphate (R01068, EC 4.1.2.13). Catalysed by fructose-bisphosphate aldolase, class II: fba (MH1LPH_02880).
6. D-Fructose 1,6-bisphosphate => D-Fructose 6-phosphate. Reaction R00762.
7. D-Fructose 6-phosphate + D-Glyceraldehyde 3-phosphate <=> D-Erythrose 4-phosphate + D-Xylulose 5-phosphate (R01067, EC 2.2.1.1). Catalysed by transketolase: tkt3 (MH1LPH_27620).
8. D-Erythrose 4-phosphate + Glycerone phosphate => Sedoheptulose 1,7-bisphosphate. Sedoheptulose 1,7-bisphosphate <=> Glycerone phosphate + D-Erythrose 4-phosphate (R01829, EC 4.1.2.13). Catalysed by fructose-bisphosphate aldolase, class II: fba.
9. From the product of step 7: D-Erythrose 4-phosphate + D-Fructose 6-phosphate => Sedoheptulose 7-phosphate + D-Glyceraldehyde 3-phosphate. Reaction R08575.
10. From the product of step 8: Sedoheptulose 1,7-bisphosphate => Sedoheptulose 7-phosphate. Reaction R01845.
11. Sedoheptulose 7-phosphate + D-Glyceraldehyde 3-phosphate <=> D-Ribose 5-phosphate + D-Xylulose 5-phosphate (R01641, EC 2.2.1.1). Catalysed by transketolase: tkt3.
12. D-Ribose 5-phosphate <=> D-Ribulose 5-phosphate (R01056, EC 5.3.1.6). Catalysed by ribose 5-phosphate isomerase A: rpiA2 (MH1LPH_03190), rpiA (MH1LPH_04870).
13. From the product of step 11: D-Xylulose 5-phosphate => D-Ribulose 5-phosphate. D-Ribulose 5-phosphate <=> D-Xylulose 5-phosphate (R01529, EC 5.1.3.1). Catalysed by ribulose-phosphate 3-epimerase: rpe (MH1LPH_12700).
14. D-Ribulose 5-phosphate => D-Ribulose 1,5-bisphosphate. Reaction R01523.

[Further reactions]
  Oxaloacetate => Phosphoenolpyruvate. ATP + Oxaloacetate <=> ADP + Phosphoenolpyruvate + CO2 (R00341, EC 4.1.1.49). Catalysed by phosphoenolpyruvate carboxykinase (ATP): pck (MH1LPH_26890).
